A KEGG organism pathway
Organism: Bacillus subtilis subsp. subtilis 168 (Prokaryotes > Bacteria > Bacilli > Bacillus)

## Interactions and regulation (reference wiring, genes placed by orthology)
  cheA activates cheY/yneI, cheB and cheV by phosphorylation.
  cheB activates and inhibits tlpC group (tlpC, mcpC, yoaH, tlpB, mcpA, tlpA, mcpB, yvaQ) by demethylation.
  tlpC group activates the complex of cheW + cheA.
  cheY/yneI acts indirectly on the complex of fliY + fliM + fliG.
  cheY/yneI dissociates from cheC.
  cheC binds cheD.
  cheD activates tlpC group.
  The complex of fliY + fliM + fliG acts indirectly on the complex of motA/ytxD + motB/ytxE.
  cheR activates and inhibits tlpC group by methylation.
  fliY inhibits cheY/yneI by dephosphorylation.
  D-Ribose activates rbsB.

## Genes
  tlpC (BSU03440): methyl-accepting chemotaxis protein TlpC [K03406]
  mcpC (BSU13950): methyl-accepting chemotaxis protein McpC [K03406]
  yoaH (BSU18610): methyl-accepting chemotaxis protein YoaH [K03406]
  tlpB (BSU31230): methyl-accepting chemotaxis protein TlpB [K03406]
  mcpA (BSU31240): methyl-accepting chemotaxis protein McpA [K03406]
  tlpA (BSU31250): methyl-accepting chemotaxis protein TlpA [K03406]
  mcpB (BSU31260): methyl-accepting chemotaxis protein McpB [K03406]
  yvaQ (BSU33690): sensory transducer protein YvaQ [K03406]
  rbsB (BSU35960): D-ribose-binding protein [K10439]
  cheA (BSU16430): chemotaxis protein CheA [K03407; EC 2.7.13.3]
  cheW (BSU16440): chemotaxis protein CheW [K03408]
  cheY (BSU16330): chemotaxis protein CheY [K03413]
  yneI (BSU17940): plasmid maintenance protein CcdB [K03413]
  cheC (BSU16450): Chey-P phosphatase CheC [K03410]
  cheB (BSU16420): chemotaxis response regulator protein-glutamate methylesterase [K03412; EC 3.1.1.61, 3.5.1.44]
  cheV (BSU14010): chemotaxis protein CheV [K03415]
  cheD (BSU16460): chemoreceptor glutamine deamidase CheD [K03411; EC 3.5.1.44]
  cheR (BSU22720): chemotaxis protein methyltransferase [K00575; EC 2.1.1.80]
  fliG (BSU16220): flagellar motor switch protein FliG [K02410]
  fliM (BSU16310): flagellar motor switch protein FliM [K02416]
  fliY (BSU16320): flagellar motor switch phosphatase FliY [K02417]
  motA (BSU13690): motility protein A [K02556]
  ytxD (BSU29730): hypothetical protein [K02556]
  motB (BSU13680): motility protein B [K02557]
  ytxE (BSU29720): hypothetical protein [K02557]

## Compounds on the reference map, across all species
L-Aspartate; Dipeptide; D-Ribose; D-Galactose; Maltose; Serine

Name of this pathway: Bacterial chemotaxis - Bacillus subtilis subsp. subtilis 168
KEGG pathway bsu02030
Class: Cellular Processes > Cell motility

Chemotaxis is the process by which cells sense chemical gradients in their environment and then move towards more favorable conditions. In chemotaxis, events at the receptors control autophosphorylation of the CheA histidine kinase, and the phosphohistidine is the substrate for the response regulator CheY, which catalyzes the transfer of the phosphoryl group to a conserved aspartate. The resulting CheY-P can interact with the switch mechanism in the motor. This interaction causes a change in behavior, such as in direction or speed of rotation of flagella.

## Related pathways
  Flagellar assembly

## References
  Kristich CJ and Ordal GW. Bacillus subtilis CheD is a chemoreceptor modification enzyme required for chemotaxis. J Biol Chem 277:25356-62 (2002) doi:10.1074/jbc.M201334200
  Kirby JR et al. CheC is related to the family of flagellar switch proteins and acts independently from CheD to control chemotaxis in Bacillus subtilis. Mol Microbiol 42:573-85 (2001) doi:10.1046/j.1365-2958.2001.02581.x
  Szurmant H et al. Bacillus subtilis hydrolyzes CheY-P at the location of its action, the flagellar switch. J Biol Chem 278:48611-6 (2003) doi:10.1074/jbc.M306180200
  Szurmant H et al. Bacillus subtilis CheC and FliY are members of a novel class of CheY-P-hydrolyzing proteins in the chemotactic signal transduction cascade. J Biol Chem 279:21787-92 (2004) doi:10.1074/jbc.M311497200
  Yoshihara S et al. Mutational analysis of genes involved in pilus structure, motility and transformation competency in the unicellular motile cyanobacterium Synechocystis sp. PCC 6803. Plant Cell Physiol 42:63-73 (2001) doi:10.1093/pcp/pce007
  Darzins A. The pilG gene product, required for Pseudomonas aeruginosa pilus production and twitching motility, is homologous to the enteric, single-domain response regulator CheY. J Bacteriol 175:5934-44 (1993) PMID:8104179
  Szurmant H and Ordal GW. Diversity in chemotaxis mechanisms among the bacteria and archaea. Microbiol Mol Biol Rev 68:301-19 (2004) doi:10.1128/MMBR.68.2.301-319.2004
  Rao CV et al. The three adaptation systems of Bacillus subtilis chemotaxis. Trends Microbiol 16:480-7 (2008) doi:10.1016/j.tim.2008.07.003
  Muff TJ and Ordal GW. The diverse CheC-type phosphatases: chemotaxis and beyond. Mol Microbiol 70:1054-61 (2008) doi:10.1111/j.1365-2958.2008.06482.x
  Miller LD et al. Diversity in bacterial chemotactic responses and niche adaptation. Adv Appl Microbiol 66:53-75 (2009) doi:10.1016/S0065-2164(08)00803-4
